Organism: Paraburkholderia acidisoli. Proteins placed by automatic annotation (unreviewed entries).

Member: aconitate hydratase (EC 4.2.1.3); 2-methylcitrate dehydratase (EC 4.2.1.79). Genes: FAZ98_18190 (A0A7Z2GL86)
  citrate = D-threo-isocitrate [RHEA:10336]
  (2S,3S)-2-methylcitrate = 2-methyl-cis-aconitate + H2O [RHEA:17725]
Member: aconitate hydratase (EC 4.2.1.3); 2-methylisocitrate dehydratase (EC 4.2.1.99). Genes: acnB (FAZ98_26890, A0A7Z2JI68)
  citrate = D-threo-isocitrate [RHEA:10336]
  (2S,3R)-3-hydroxybutane-1,2,3-tricarboxylate = 2-methyl-cis-aconitate + H2O [RHEA:17941]

Pathway: propanoate degradation (organic acid metabolism) in Paraburkholderia acidisoli.
